188915.3 (emmamglass/ProbioticsAndWomensHealth): Chloroalkane and chloroalkene degradation
Organism: Mycobacterium engbaekii
11 reactions and 36 genes.
The model file names no subsystems; reactions are grouped by the subsystem or pathway that their identifiers have in BiGG, VMH, KEGG or MetaCyc, so a group may be only a fragment of its pathway.
The model names genes by KEGG entries, such as mhib:MHIB_33150. These are probably homologs, not this organism's own genes.

- 2-Chloroethanal + H2O + NAD <=> Chloroacetic acid + NADH + 2 H+ in the cytosol. Chloroacetaldehyde:NAD+ oxidoreductase (EC 1.2.1.-, 1.2.1.3), encoded by mhib:MHIB_33150 or mhib:MHIB_30020 or mjd:JDM601_1113 or rhod:AOT96_30700 or mhib:MHIB_23950 or mhib:MHIB_27880 or mhib:MHIB_00780 or mjd:JDM601_3449 or bxe:Bxe_A0172 or mhib:MHIB_29160 or mhib:MHIB_28710.
- cis-1,3-Dichloropropene + H2O <=> H+ + Cl- + cis-3-Chloro-2-propene-1-ol in the cytosol. cis-1,3-Dichloropropene chlorohydrolase (EC 3.8.1.5), encoded by mhib:MHIB_37560 or ome:OLMES_3894 or dia:Dtpsy_1592 or htu:Htur_2200 or nah:F5544_23675.
- Dutch liquid + H2O <=> 2-Chloroethanol + H+ + Cl- in the cytosol. 1,2-Dichloroethane halidohydrolase (EC 3.8.1.5), encoded by mhib:MHIB_37560 or ome:OLMES_3894 or dia:Dtpsy_1592 or htu:Htur_2200 or nah:F5544_23675.
- trans-1,3-Dichloropropene + H2O <=> trans-3-Chloro-2-propene-1-ol + H+ + Cl- in the cytosol. trans-1,3-Dichloropropene chlorohydrolase (EC 3.8.1.5), encoded by mhib:MHIB_37560 or ome:OLMES_3894 or dia:Dtpsy_1592 or htu:Htur_2200 or nah:F5544_23675.
- H2O + cis-3-Chloroacrylic acid <=> H+ + Cl- + 3-Oxopropanoate in the cytosol. cis-3-Chloroacrylic acid chlorohydrolase (EC 3.8.1.-), encoded by ag:AAR00932.
- cis-3-Chloro-2-propene-1-ol + NAD <=> cis-3-Chloroallyl aldehyde + NADH + H+ in the cytosol. cis-3-Chloro-2-propene-1-ol:NAD+ oxidoreductase (EC 1.1.1.1), encoded by mhib:MHIB_33530 or esi:Exig_1536 or mdu:MDUV_31790 or mhib:MHIB_18460 or mhib:MHIB_30120 or sauo:BV401_09085 or mhas:MHAS_03650 or bts:Btus_1061 or mhib:MHIB_14250 or msm:MSMEG_6616 or mir:OCQ_50400.
- H2O + cis-3-Chloroallyl aldehyde => cis-3-Chloroacrylic acid + 3 H+ in the cytosol. rxn06890 (EC 1.2.1.3), encoded by mhib:MHIB_33150 or mhib:MHIB_30020 or mjd:JDM601_1113 or rhod:AOT96_30700 or mhib:MHIB_23950 or mhib:MHIB_27880 or mhib:MHIB_00780 or mjd:JDM601_3449 or bxe:Bxe_A0172 or mhib:MHIB_29160 or mhib:MHIB_28710.
- Formaldehyde + H2O + NAD <=> NADH + Formate + 2 H+ in the cytosol. Formaldehyde dehydrogenase (EC 1.2.1.46), encoded by malk:MalAC0309_0109.
- Ethyne + H2O + ATP + H+ + Reducedferredoxin <=> ADP + Phosphate + Ethylene + Oxidizedferredoxin in the cytosol. Reduced Ferredoxin:Acetylene Oxidoreductase (Atp-Hydrolysing) (EC 1.18.6.1), encoded by mhw:ACT01_06160 or mja:MJ_0879 or mfs:MFS40622_1279.
- Ethylene + NADH + O2 + H+ => Ethylene oxide + H2O + NAD in the cytosol. rxn03744 (EC 1.14.13.69), encoded by mhib:MHIB_39870 or nca:Noca_4807 or mcb:Mycch_5977.
- 1,2-Ethanediol => H2O + Ethylene oxide in the cytosol. ethylene oxide hydrolase (EC 3.3.2.10), encoded by tbh:Tbon_07320.

Genes: mhib:MHIB_33530, esi:Exig_1536, mdu:MDUV_31790, mhib:MHIB_18460, mhib:MHIB_30120, sauo:BV401_09085, mhas:MHAS_03650, bts:Btus_1061, mhib:MHIB_14250, msm:MSMEG_6616, mir:OCQ_50400, mhib:MHIB_33150, mhib:MHIB_30020, mjd:JDM601_1113, rhod:AOT96_30700, mhib:MHIB_23950, mhib:MHIB_27880, mhib:MHIB_00780, mjd:JDM601_3449, bxe:Bxe_A0172, mhib:MHIB_29160, mhib:MHIB_28710, mhib:MHIB_37560, ome:OLMES_3894, dia:Dtpsy_1592, htu:Htur_2200, nah:F5544_23675, mhib:MHIB_39870, nca:Noca_4807, mcb:Mycch_5977, malk:MalAC0309_0109, mhw:ACT01_06160, mja:MJ_0879, mfs:MFS40622_1279, tbh:Tbon_07320, ag:AAR00932